Phospholipid metabolism in Vagococcus carniphilus

Class: Lipid metabolism. Proteins placed by automatic annotation (unreviewed entries).

Member: acyl phosphate:glycerol-3-phosphate acyltransferase (EC 2.3.1.275). Genes: plsY (CBF28_11965, A0A430AUD8)
  an acyl phosphate + sn-glycerol 3-phosphate = a 1-acyl-sn-glycero-3-phosphate + phosphate [RHEA:34075]
Member: phosphate acyltransferase (EC 2.3.1.274). Genes: plsX (CBF28_07360, A0A430B3H8)
  a fatty acyl-[ACP] + phosphate = an acyl phosphate + holo-[ACP] [RHEA:42292]
